A pathway in Gallus gallus.

Steps of the pathway:
- FSHR {P} leads to TSC2 {P} (dashed line)
- TSC2 {P} leads to RHEB (dashed line)
- RHEB leads to AKT1 {P} (dashed line)
- AKT1 {P} leads to FOXO1 {P} (dashed line)
- AKT1 {P} leads to MTOR {P} (dashed line)
- MTOR {P} leads to RPS6KB2 {P} + RPS6KB1 {DeP} (dashed line)
- MTOR {P} leads to SGK1 {P} (dashed line)
- MTOR {P} leads to EIF4EBP1 {P} (dashed line)
- RPS6KB2 {P} leads to RPS6 {P} (dashed line)
- FSHR leads to APPL1
- FSHR leads to SRC {P} (dashed line)
- FSHR leads to PRKACA (dashed line)
- SRC {P} leads to RAF1 {P} (dashed line)
- RAF1 {P} leads to MAPK3 {P} (dashed line)
- PRKACA leads to HIST3H3 {P}
- PRKACA leads to MAPK14 {P} (dashed line)
- PRKACA leads to CREB1 {P} (dashed line)
- CREB1 {P} -> CYP19A1 RNA (transcription/translation)
- CREB1 {P} -> AREG RNA (transcription/translation)
- CREB1 {P} -> BDNF RNA (transcription/translation)
- CYP19A1 RNA leads to Steroidogenesis (dashed line)
- GRK6 leads to FSHR {P}
- RPS6KB1 {DeP} leads to RPS6 {P} (dashed line)
- MAPK3 {P} leads to PRKCA (dashed line)

Also drawn, without a connecting line: CGA

Gene products (25): MAPK3, FSHB, FSHR, CGA, AKT1, RPS6, TSC2, CREB1, RPS6KB1, FOXO1, MAPK14, GRK6, RPS6KB2, RAF1, EIF4EBP1, SRC, SGK1, MTOR, APPL1, PRKCA, CYP19A1, PRKACA, BDNF, RHEB, AREG

Pathway name: Follicle stimulating hormone (FSH) signaling
Gallus gallus pathway, WikiPathways WP2035
This pathway was inferred from Homo sapiens pathway WP2035.gpml (WP2035_r141726) with a 90.0% conversion rate.
Classified as: gonadtroph; follicle-stimulating hormone signaling pathway; granulosa cell

The Follicle Stimulating Hormone (FSH) is an anterior pituitary gonadotropin belonging to the family of glycoprotein hormones that includes thyroid stimulating hormone (TSH), Leutinizing Hormone (LH) and Chorionic Gonadotropin. FSH controls the growth and maturation of follicles in the females and spermatogenesis in males. FSH is a heterodimer and shares a common alpha sub-unit with the other glycoprotein hormones in its family and has a specific beta subunit that confers receptor specificity and biological activity to the hormone. FSH acts through the FSH receptor (FSHR), a G protein coupled receptor  that is expressed exclusively on the granulosa cells of ovaries and Sertoli cells of the testis  in humans. FSH signaling involves activation of adenylyl cyclase activity and the increased production of cAMP. This activates the cAMP dependent protein kinases such as PKA, PKB and PKC that, in turn, lead to the phosphorylation of specific transcription factors such as cAMP response element binding protein (CREB) and Forkhead box protein O1 (FOXO1). In addition to activation of PI3K/Akt module, PKA also induces p38 mapk which, in turn, controls other kinase cascades. Activated Akt also induces the mTOR axis that stimulates mRNA translation by phosphorylating p70 S6 kinase and, consequently, the 40 S ribosomal protein S6 that results in the activation of eukaryotic initiation factor (eIF) 4E. It also indirectly aids in the activation of extracellular signal-regulated protein kinases (ERKs). FSH induces important genes required for steroidogenesis as well as growth and maturation of germ cells. The important target genes include aromatase (CYP19A1), the lutenizing hormone receptor (LHR) and the vascular endothelial growth factor (VEGF).

Please access this pathway at NetSlim database.
If you use this pathway, please cite following paper: Telikicherla, D., Ambekar, A., Palapetta, S. M., Dwivedi, S. B., Raju, R., Sharma, J., Prasad, T. S. K., Ramachandra, Y. L., Mohan, S. S., Maharudraiah, J., Mukherjee, S. and Pandey, A. (2011). A comprehensive curated resource for Follicle Stimulating Hormone signaling. BMC Research Notes. 4, 408.

Diagram labels: Legend; Protein; mRNA; Enzyme complex; Protein-protein interaction; Leads to through unknown mechanism; Positive regulation of gene expression; Phosphorylation; Induced catalysis; Induced activation
References:
- Telikicherla, D. et al. (2011) A comprehensive curated resource for Follicle Stimulating Hormone signaling. BMC Research Notes. 4, 408.. PMID 21996254